Pathway: Wnt signaling pathway - Bombus affinis (rusty patched bumble bee)
KEGG pathway baff04310
Organism: Bombus affinis (rusty patched bumble bee) (Eukaryotes > Animals > Insects > Hymenoptera)
Derived from the reference map by orthology, which does not show that the pathway is active here.
Class: Environmental Information Processing > Signal transduction

## Interactions and regulation (reference wiring, genes placed by orthology)
* Key: -> activation, -| inhibition, => induced expression, =| repressed expression, --- binding, -+- dissociation, ..> indirect effect, -/- lost interaction, ... state change.
* por -> Wnt2 group (Wnt2, Wnt10, wg, 126919385 [WNT4], 126920748 [WNT5], 126919184 [WNT6], 126926154 [WNT11])
* Wnt2 group -> fz2/fz; arr
* arr --- fz2/fz
* fz2/fz ..> dsh
* dsh -| 126920675 [GSK3B]
* dsh --- CkIIalpha/CkIIbeta
* 126920675 [GSK3B] -| 126922688 [CTNNB1] (phosphorylation)
* 126922688 [CTNNB1] -> 126914329 [TCF7L2]
* 126914329 [TCF7L2] => Myc; Jra; CycD
* Notum -| Wnt2 group
* Pka-C1/126919153 [PKA] --- Psn
* Pka-C1/126919153 [PKA] -| 126920675 [GSK3B]
* Pka-C1/126919153 [PKA] phosphorylates 126922688 [CTNNB1]
* Psn -> 126922688 [CTNNB1]
* CkIalpha --- Axn; 126922688 [CTNNB1]
* Axn --- 126920919 [CSNK1E]; dsh; 126920675 [GSK3B]; 126924761 [APC]; 126922688 [CTNNB1]
* 126924761 [APC] --- 126922688 [CTNNB1]; dsh
* 126922138 [MAP3K7] phosphorylates nmo
* nmo -| 126914329 [TCF7L2] (phosphorylation)
* Sirt1 -| 126922688 [CTNNB1]
* pont --- 126914329 [TCF7L2]; 126922688 [CTNNB1]
* Med -> 126914329 [TCF7L2]
* 126918869 [EP300] --- 126914329 [TCF7L2]
* shf -| Wnt2 group
* 126922616 [BAMBI] -> arr; fz2/fz (binding/association)
* 126922616 [BAMBI] -> dsh
* 126923114 [APCDD1] -| Wnt2 group; arr
* nkd -> dsh
* nkd -| dsh
* dsh ..> Mtl/Rac1/126914568 [RAC1]
* dsh --- Vang; 126919324 [PRICKLE]
* 126919324 [PRICKLE] --- Vang
* Mtl/Rac1/126914568 [RAC1] -> bsk
* 126924761 [APC] --- SkpA
* SkpA --- 126928265 [TBL1]
* 126928265 [TBL1] --- 126924761 [APC]
* 126928265 [TBL1] ubiquitinates 126922688 [CTNNB1]
* 126918775 [SIAH1] --- 126916254 [CACYBP]; 126922688 [CTNNB1]
* 126916254 [CACYBP] --- SkpA
* slmb ubiquitinates 126922688 [CTNNB1]
* slmb --- SkpA
* SkpA --- Cul1
* Cul1 --- Roc1a
* CtBP -| 126914329 [TCF7L2]
* gro/126915739 [GRO]/126915740 [GRO] -| 126914329 [TCF7L2]
* p120ctn -| 126914329 [TCF7L2]
* Rho1 ..> bsk
* Rho1 -+- DAAM
* DAAM --- dsh
* 126926154 [WNT11] -> fz2/fz
* fz2/fz --- dlp; Ror/126920595 [ROR1]; dnt/126928801 [RYK]
* 126920748 [WNT5] -> fz2/fz
* fz2/fz ..> Plc21C/126918563 [PLCB]/126920580 [PLCB]
* Plc21C/126918563 [PLCB]/126920580 [PLCB] is linked to CaMKII, 126918067 [PPP3R] and Pkc53E via Calcium cation

## Genes
* por (126919252): protein-serine O-palmitoleoyltransferase porcupine isoform X1 [K00181; EC 2.3.1.250]
* wg (126919177): protein Wnt-1 [K03209]
* 126919385: protein Wnt-1-like isoform X1 [K00408]
* 126920748: protein Wnt-5b-like isoform X1 [K00444]
* 126919184: protein Wnt-6-like [K00445]
* Wnt2 (126922234): protein Wnt-7b isoform X1 [K00572]
* Wnt10 (126919178): protein Wnt-10b [K01357]
* 126926154: protein Wnt-11b-1-like isoform X1 [K01384]
* Notum (126919833): palmitoleoyl-protein carboxylesterase NOTUM [K19882; EC 3.1.1.98]
* shf (126921672): protein shifted-like [K01691]
* dally (126916592): division abnormally delayed protein [K02306]
* rk (126920832): lutropin-choriogonadotropic hormone receptor isoform X1 [K08399]
* fz (126916958): frizzled-7-B [K02432]
* fz2 (126928789): frizzled-2-like [K02375]
* arr (126926260): low-density lipoprotein receptor-related protein 6 [K03068]
* 126922616: BMP and activin membrane-bound inhibitor homolog [K10162]
* 126923114: protein APCDD1-like [K25812]
* 126920919: casein kinase I-like isoform X1 [K08960; EC 2.7.11.1]
* dsh (126922476): segment polarity protein dishevelled homolog DVL-3 isoform X1 [K02353]
* CkIIalpha (126917061): casein kinase II subunit alpha isoform X1 [K03097; EC 2.7.11.1]
* CkIIbeta (126916216): casein kinase II subunit beta isoform X1 [K03115]
* nkd (126918127): uncharacterized protein LOC126918127 [K03213]
* 126920675: glycogen synthase kinase-3 beta-like isoform X1 [K03083; EC 2.7.11.26]
* 126922688: armadillo segment polarity protein isoform X1 [K02105]
* Axn (126917890): axin isoform X1 [K02157]
* 126924761: uncharacterized protein LOC126924761 isoform X1 [K02085]
* CkIalpha (126924229): casein kinase I [K08957; EC 2.7.11.1]
* 126914329: uncharacterized protein LOC126914329 isoform X1 [K04491]
* Cby (126923152): protein chibby homolog 1 [K23402]
* 126924336: colorectal mutant cancer protein isoform X1 [K26734]
* Sirt1 (126914007): NAD-dependent protein deacetylase sirtuin-1 isoform X1 [K11411; EC 2.3.1.286]
* CtBP (126924877): C-terminal-binding protein isoform X1 [K04496; EC 1.1.1.428]
* gro (126915406): protein groucho isoform X1 [K04497]
* 126915739: protein groucho-like [K04497]
* 126915740: protein groucho-like isoform X1 [K04497]
* p120ctn (126917231): catenin delta-2 isoform X1 [K23491]
* 126918869: histone acetyltransferase p300 isoform X1 [K04498; EC 2.3.1.48]
* pont (126925480): ruvB-like 1 [K04499; EC 5.6.2.4]
* Med (126923958): mothers against decapentaplegic homolog 4 isoform X1 [K04501]
* Smox (126919175): mothers against decapentaplegic homolog 3 [K23605]
* 126922138: mitogen-activated protein kinase kinase kinase 7-like [K04427; EC 2.7.11.25]
* nmo (126915993): serine/threonine-protein kinase NLK [K04468; EC 2.7.11.24]
* Myc (126917460): transcriptional regulator Myc-2 isoform X1 [K04377]
* Jra (126920213): transcription factor Jun [K04448]
* CycD (126925153): G1/S-specific cyclin-D2 [K10151]
* Psn (126922185): presenilin-1 isoform X1 [K04505; EC 3.4.23.-]
* Pka-C1 (126918768): cAMP-dependent protein kinase catalytic subunit 1 [K04345; EC 2.7.11.11]
* 126919153: cAMP-dependent protein kinase catalytic subunit 1-like [K04345; EC 2.7.11.11]
* 126918775: E3 ubiquitin-protein ligase SIAH1-like [K04506; EC 2.3.2.27]
* 126916254: calcyclin-binding protein [K04507]
* SkpA (126918917): S-phase kinase-associated protein 1 [K03094]
* 126928265: F-box-like/WD repeat-containing protein TBL1XR1 [K04508]
* slmb (126924173): beta-TrCP isoform X1 [K03362]
* Cul1 (126923111): cullin-1 [K03347]
* Roc1a (126919016): RING-box protein 1A isoform X1 [K03868; EC 2.3.2.32]
* stan (126921122): protocadherin-like wing polarity protein stan isoform X1 [K04600]
* Vang (126918484): vang-like protein 1 [K04510]
* 126919324: protein prickle-like isoform X1 [K04511]
* dgo (126921068): ankyrin repeat domain-containing protein 6 isoform X1 [K21435]
* DAAM (126920270): disheveled-associated activator of morphogenesis 1 isoform X1 [K04512]
* Rho1 (126919272): ras-like GTP-binding protein Rho1 isoform X1 [K04513]
* 126914568: ras-like GTP-binding protein RhoL isoform X1 [K04392]
* Mtl (126914761): ras-related C3 botulinum toxin substrate 1 [K04392]
* Rac1 (126926009): ras-related protein Rac1 [K04392]
* bsk (126916289): uncharacterized protein LOC126916289 isoform X1 [K04440; EC 2.7.11.24]
* dlp (126920199): glypican-4 [K08110]
* 126920595: muscle, skeletal receptor tyrosine protein kinase-like isoform X1 [K05122; EC 2.7.10.1]
* Ror (126924924): tyrosine-protein kinase transmembrane receptor Ror isoform X1 [K05122; EC 2.7.10.1]
* 126928801: tyrosine-protein kinase Drl-like isoform X1 [K05128; EC 2.7.10.1]
* dnt (126928804): tyrosine-protein kinase Drl-like isoform X1 [K05128; EC 2.7.10.1]
* Plc21C (126914381): 1-phosphatidylinositol 4,5-bisphosphate phosphodiesterase classes I and II isoform X1 [K05858; EC 3.1.4.11]
* 126918563: 1-phosphatidylinositol 4,5-bisphosphate phosphodiesterase-like [K05858; EC 3.1.4.11]
* 126920580: 1-phosphatidylinositol 4,5-bisphosphate phosphodiesterase-like isoform X1 [K05858; EC 3.1.4.11]
* CaMKII (126914150): calcium/calmodulin-dependent protein kinase type II delta 2 chain isoform X1 [K04515; EC 2.7.11.17]
* 126918067: calcineurin subunit B type 2 [K06268]
* Pkc53E (126917397): protein kinase C, brain isozyme isoform X1 [K02677; EC 2.7.11.13]
